# Purine metabolism - Bos indicus (zebu cattle)
KEGG pathway biu00230
Organism: Bos indicus (zebu cattle) (Eukaryotes > Animals > Mammals > Artiodactyla)
Genes are placed on KEGG's reference pathway by orthology. The organism may not use every step.
Class: Metabolism > Nucleotide metabolism

## Adenine ribonucleotide degradation, AMP => Urate (module M00958, complete in this genome)
1. AMP => IMP. AMP + H2O <=> IMP + Ammonia (R00181, EC 3.5.4.6). Catalysed by AMP deaminase: AMPD1 (109555891), AMPD2 (109555969), AMPD3 (109568823).
2. IMP => Inosine. IMP + H2O <=> Inosine + Orthophosphate (R01126, EC 3.1.3.5). Catalysed by 5'-nucleotidase: NT5C1A (109556462), NT5DC4 (109565557), NT5C1B (109566361), NT5M (109573689), NT5C2 (109579075); 5'-nucleotidase: NT5E (109563929).
3. From the substrate of step 1: AMP => Adenosine. AMP + H2O <=> Adenosine + Orthophosphate (R00183, EC 3.1.3.5). Catalysed by 5'-nucleotidase: NT5C1A, NT5DC4, NT5C1B, NT5M, NT5C2; 5'-nucleotidase: NT5E.
4. Adenosine => Inosine. Adenosine + H2O <=> Inosine + Ammonia (R01560, EC 3.5.4.4). Catalysed by adenosine deaminase: ADA (109567470); purine-nucleoside/S-methyl-5'-thioadenosine phosphorylase / adenosine deaminase: LACC1 (109566682); adenosine deaminase CECR1: ADA2 (109558619).
5. Inosine <=> Hypoxanthine. Inosine + Orthophosphate <=> Hypoxanthine + alpha-D-Ribose 1-phosphate (R01863, EC 2.4.2.1). Catalysed by purine-nucleoside phosphorylase: PNP (109564875); purine-nucleoside/S-methyl-5'-thioadenosine phosphorylase / adenosine deaminase: LACC1.
6. Hypoxanthine => Xanthine. Hypoxanthine + NAD+ + H2O <=> Xanthine + NADH + H+ (R01768, EC 1.17.1.4). Catalysed by xanthine dehydrogenase/oxidase: XDH (109565958). Alternatively: Hypoxanthine + Oxygen + H2O <=> Xanthine + Hydrogen peroxide (R01769, EC 1.17.3.2). Catalysed by xanthine dehydrogenase/oxidase: XDH.
7. Xanthine => Urate. Xanthine + NAD+ + H2O <=> Urate + NADH + H+ (R02103, EC 1.17.1.4). Catalysed by xanthine dehydrogenase/oxidase: XDH. Alternatively: Xanthine + H2O + Oxygen <=> Urate + Hydrogen peroxide (R02107, EC 1.17.3.2). Catalysed by xanthine dehydrogenase/oxidase: XDH.

## Adenine ribonucleotide biosynthesis, IMP => ADP,ATP (module M00049, complete in this genome)
1. IMP => N6-(1,2-Dicarboxyethyl)-AMP. GTP + IMP + L-Aspartate <=> GDP + Orthophosphate + N6-(1,2-Dicarboxyethyl)-AMP (R01135, EC 6.3.4.4). Catalysed by adenylosuccinate synthase: ADSS2 (109570633).
2. N6-(1,2-Dicarboxyethyl)-AMP => AMP. N6-(1,2-Dicarboxyethyl)-AMP <=> Fumarate + AMP (R01083, EC 4.3.2.2). Catalysed by adenylosuccinate lyase: ADSL (109559841).
3. AMP <=> ADP. ATP + AMP <=> 2 ADP (R00127, EC 2.7.4.3). Catalysed by adenylate kinase: AK5 (109556152), AK4 (109556199), AK1 (109566493), AK8 (109566569), AK2 (109572194), AK7 (109575674); adenylate kinase: AK6 (109574870); adenylate/nucleoside-diphosphate kinase: AK9 (109563833). Alternatively: Nucleoside triphosphate + AMP <=> NDP + ADP (R00333, EC 2.7.4.10). Catalysed by nucleoside-triphosphate--adenylate kinase: AK3 (109562909).
4. ADP <=> ATP. ATP + NDP <=> ADP + Nucleoside triphosphate (R00331, EC 2.7.4.6). Catalysed by nucleoside-diphosphate kinase: NME7 (109570323), NME2 (109574135), 109574136, NME6 (109576431), NME3 (109578235), NME4 (109578516); adenylate/nucleoside-diphosphate kinase: AK9.

## Guanine ribonucleotide biosynthesis, IMP => GDP,GTP (module M00050, complete in this genome)
1. IMP => Xanthosine 5'-phosphate. IMP + NAD+ + H2O <=> Xanthosine 5'-phosphate + NADH + H+ (R01130, EC 1.1.1.205). Catalysed by IMP dehydrogenase: IMPDH1 (109557598), IMPDH2 (109575923).
2. Xanthosine 5'-phosphate => GMP. ATP + Xanthosine 5'-phosphate + Ammonia <=> AMP + Diphosphate + GMP (R01230, EC 6.3.5.2). Catalysed by GMP synthase (glutamine-hydrolysing): GMPS (109559037). Alternatively: ATP + Xanthosine 5'-phosphate + L-Glutamine + H2O <=> AMP + Diphosphate + GMP + L-Glutamate (R01231, EC 6.3.5.2). Catalysed by GMP synthase (glutamine-hydrolysing): GMPS.
3. GMP <=> GDP. ATP + GMP <=> ADP + GDP (R00332, EC 2.7.4.8). Catalysed by guanylate kinase: GUK1 (109561353).
4. GDP <=> GTP. ATP + GDP <=> ADP + GTP (R00330, EC 2.7.4.6). Catalysed by nucleoside-diphosphate kinase: NME7, NME2, 109574136, NME6, NME3, NME4; adenylate/nucleoside-diphosphate kinase: AK9.

## Guanine ribonucleotide degradation, GMP => Urate (module M00959, complete in this genome)
1. GMP => Guanosine. GMP + H2O <=> Guanosine + Orthophosphate (R01227, EC 3.1.3.5). Catalysed by 5'-nucleotidase: NT5C1A, NT5DC4, NT5C1B, NT5M, NT5C2; 5'-nucleotidase: NT5E.
2. Guanosine <=> Guanine. Guanosine + Orthophosphate <=> Guanine + alpha-D-Ribose 1-phosphate (R02147, EC 2.4.2.1). Catalysed by purine-nucleoside phosphorylase: PNP; purine-nucleoside/S-methyl-5'-thioadenosine phosphorylase / adenosine deaminase: LACC1.
3. Guanine => Xanthine. Guanine + H2O <=> Xanthine + Ammonia (R01676, EC 3.5.4.3). Catalysed by guanine deaminase: GDA (109562954).
4. Xanthine => Urate. Reaction R02103 (XDH), as in step 7 of module M00958. Alternatively: Reaction R02107 (XDH), as in step 7 of module M00958.

## Deoxyribonucleotide biosynthesis, ADP/GDP/CDP/UDP => dATP/dGTP/dCTP/dUTP (module M00053, complete in this genome)
1. ADP => dADP. dADP + Thioredoxin disulfide + H2O <=> Thioredoxin + ADP (R02017, EC 1.17.4.1). Catalysed by ribonucleoside-diphosphate reductase subunit M1: RRM1 (109569745); ribonucleoside-diphosphate reductase subunit M2: RRM2 (109566395), RRM2B (109568552).
2. dADP <=> dATP. ATP + dADP <=> ADP + dATP (R01137, EC 2.7.4.6). Catalysed by nucleoside-diphosphate kinase: NME7, NME2, 109574136, NME6, NME3, NME4; adenylate/nucleoside-diphosphate kinase: AK9.
3. New starting compound: GDP => dGDP. dGDP + Thioredoxin disulfide + H2O <=> GDP + Thioredoxin (R02019, EC 1.17.4.1). Catalysed by ribonucleoside-diphosphate reductase subunit M1: RRM1; ribonucleoside-diphosphate reductase subunit M2: RRM2, RRM2B.
4. dGDP <=> dGTP. ATP + dGDP <=> ADP + dGTP (R01857, EC 2.7.4.6). Catalysed by nucleoside-diphosphate kinase: NME7, NME2, 109574136, NME6, NME3, NME4; adenylate/nucleoside-diphosphate kinase: AK9.
5. New starting compound: CDP => dCDP. dCDP + Thioredoxin disulfide + H2O <=> Thioredoxin + CDP (R02024, EC 1.17.4.1). Catalysed by ribonucleoside-diphosphate reductase subunit M1: RRM1; ribonucleoside-diphosphate reductase subunit M2: RRM2, RRM2B.
6. dCDP => dCTP. ATP + dCDP <=> ADP + dCTP (R02326, EC 2.7.4.6). Catalysed by nucleoside-diphosphate kinase: NME7, NME2, 109574136, NME6, NME3, NME4; adenylate/nucleoside-diphosphate kinase: AK9.
7. New starting compound: UDP => dUDP. dUDP + Thioredoxin disulfide + H2O <=> Thioredoxin + UDP (R02018, EC 1.17.4.1). Catalysed by ribonucleoside-diphosphate reductase subunit M1: RRM1; ribonucleoside-diphosphate reductase subunit M2: RRM2, RRM2B.
8. dUDP => dUTP. ATP + dUDP <=> ADP + dUTP (R02331, EC 2.7.4.6). Catalysed by nucleoside-diphosphate kinase: NME7, NME2, 109574136, NME6, NME3, NME4; adenylate/nucleoside-diphosphate kinase: AK9.

## De novo purine biosynthesis, PRPP + glutamine => IMP (module M00048, partly present)
1. 5-Phospho-alpha-D-ribose 1-diphosphate + L-Glutamine => 5-Phosphoribosylamine. 5-Phosphoribosylamine + Diphosphate + L-Glutamate <=> L-Glutamine + 5-Phospho-alpha-D-ribose 1-diphosphate + H2O (R01072, EC 2.4.2.14). Catalysed by amidophosphoribosyltransferase: PPAT (109560493).
2. 5-Phosphoribosylamine => 5'-Phosphoribosylglycinamide. ATP + 5-Phosphoribosylamine + Glycine <=> ADP + Orthophosphate + 5'-Phosphoribosylglycinamide (R04144, EC 6.3.4.13). Catalysed by phosphoribosylamine--glycine ligase / phosphoribosylglycinamide formyltransferase / phosphoribosylformylglycinamidine cyclo-ligase: GART (109567366).
3. 5'-Phosphoribosylglycinamide => 5'-Phosphoribosyl-N-formylglycinamide. 10-Formyltetrahydrofolate + 5'-Phosphoribosylglycinamide <=> Tetrahydrofolate + 5'-Phosphoribosyl-N-formylglycinamide (R04325, EC 2.1.2.2). Catalysed by phosphoribosylamine--glycine ligase / phosphoribosylglycinamide formyltransferase / phosphoribosylformylglycinamidine cyclo-ligase: GART.
4. 5'-Phosphoribosyl-N-formylglycinamide => 2-(Formamido)-N1-(5'-phosphoribosyl)acetamidine. ATP + 5'-Phosphoribosyl-N-formylglycinamide + L-Glutamine + H2O <=> ADP + Orthophosphate + 2-(Formamido)-N1-(5'-phosphoribosyl)acetamidine + L-Glutamate (R04463, EC 6.3.5.3). Catalysed by phosphoribosylformylglycinamidine synthase: PFAS (109574350).
5. 2-(Formamido)-N1-(5'-phosphoribosyl)acetamidine => Aminoimidazole ribotide. ATP + 2-(Formamido)-N1-(5'-phosphoribosyl)acetamidine <=> ADP + Orthophosphate + Aminoimidazole ribotide (R04208, EC 6.3.3.1). Catalysed by phosphoribosylamine--glycine ligase / phosphoribosylglycinamide formyltransferase / phosphoribosylformylglycinamidine cyclo-ligase: GART.
6. Aminoimidazole ribotide => 5-Carboxyamino-1-(5-phospho-D-ribosyl)imidazole. Reaction R07404. No gene is listed for this step.
7. 5-Carboxyamino-1-(5-phospho-D-ribosyl)imidazole <=> 1-(5-Phospho-D-ribosyl)-5-amino-4-imidazolecarboxylate. Reaction R07405. No gene is listed for this step.
* Alternative to steps 6-7: Aminoimidazole ribotide <=> 1-(5-Phospho-D-ribosyl)-5-amino-4-imidazolecarboxylate. 1-(5-Phospho-D-ribosyl)-5-amino-4-imidazolecarboxylate <=> Aminoimidazole ribotide + CO2 (R04209, EC 4.1.1.21). Catalysed by phosphoribosylaminoimidazole carboxylase / phosphoribosylaminoimidazole-succinocarboxamide synthase: PAICS (109560492).
8. 1-(5-Phospho-D-ribosyl)-5-amino-4-imidazolecarboxylate <=> 1-(5'-Phosphoribosyl)-5-amino-4-(N-succinocarboxamide)-imidazole. ATP + 1-(5-Phospho-D-ribosyl)-5-amino-4-imidazolecarboxylate + L-Aspartate <=> ADP + Orthophosphate + 1-(5'-Phosphoribosyl)-5-amino-4-(N-succinocarboxamide)-imidazole (R04591, EC 6.3.2.6). Catalysed by phosphoribosylaminoimidazole carboxylase / phosphoribosylaminoimidazole-succinocarboxamide synthase: PAICS.
9. 1-(5'-Phosphoribosyl)-5-amino-4-(N-succinocarboxamide)-imidazole <=> 1-(5'-Phosphoribosyl)-5-amino-4-imidazolecarboxamide. 1-(5'-Phosphoribosyl)-5-amino-4-(N-succinocarboxamide)-imidazole <=> Fumarate + 1-(5'-Phosphoribosyl)-5-amino-4-imidazolecarboxamide (R04559, EC 4.3.2.2). Catalysed by adenylosuccinate lyase: ADSL.
10. 1-(5'-Phosphoribosyl)-5-amino-4-imidazolecarboxamide => 1-(5'-Phosphoribosyl)-5-formamido-4-imidazolecarboxamide. Reaction R04560 or R06975. No gene is listed for this step.
11. 1-(5'-Phosphoribosyl)-5-formamido-4-imidazolecarboxamide <=> IMP. Reaction R01127. No gene is listed for this step.

## Purine degradation, xanthine => urea (module M00546, partly present)
1. Xanthine => Urate. Reaction R02103 (XDH), as in step 7 of module M00958. Alternatively: Reaction R02107 (XDH), as in step 7 of module M00958.
2. Urate => 5-Hydroxyisourate. Urate + Oxygen + H2O <=> 5-Hydroxyisourate + Hydrogen peroxide (R02106, EC 1.7.3.3). Catalysed by urate oxidase: 109556136.
3. 5-Hydroxyisourate => 5-Hydroxy-2-oxo-4-ureido-2,5-dihydro-1H-imidazole-5-carboxylate. 5-Hydroxyisourate + H2O <=> 5-Hydroxy-2-oxo-4-ureido-2,5-dihydro-1H-imidazole-5-carboxylate (R06601, EC 3.5.2.17). Catalysed by 5-hydroxyisourate hydrolase: 109572889.
4. 5-Hydroxy-2-oxo-4-ureido-2,5-dihydro-1H-imidazole-5-carboxylate => (S)-Allantoin. Reaction R06604. No gene is listed for this step.
5. (S)-Allantoin <=> Allantoate. Reaction R02425. No gene is listed for this step.
6. Allantoate <=> Urea. Allantoate + H2O <=> (S)-Ureidoglycolate + Urea (R02422, EC 3.5.3.4). Catalysed by allantoicase: ALLC (109562739).

## Further reactions
* D-Ribose 5-phosphate => 5-Phospho-alpha-D-ribose 1-diphosphate. ATP + D-Ribose 5-phosphate <=> AMP + 5-Phospho-alpha-D-ribose 1-diphosphate (R01049, EC 2.7.6.1). Catalysed by ribose-phosphate pyrophosphokinase: PRPS2 (109555425), PRPS1L1 (109558073), PRPS1 (109564083).
* 1-(5'-Phosphoribosyl)-5-amino-4-imidazolecarboxamide <=> 5-Amino-4-imidazolecarboxyamide. 1-(5'-Phosphoribosyl)-5-amino-4-imidazolecarboxamide + Diphosphate <=> 5-Amino-4-imidazolecarboxyamide + 5-Phospho-alpha-D-ribose 1-diphosphate (R04378, EC 2.4.2.7). Catalysed by adenine phosphoribosyltransferase: APRT (109572730).
* Hypoxanthine => IMP. IMP + Diphosphate <=> Hypoxanthine + 5-Phospho-alpha-D-ribose 1-diphosphate (R01132, EC 2.4.2.8). Catalysed by hypoxanthine phosphoribosyltransferase: 109556410.
* Adenine <=> Deoxyadenosine. Deoxyadenosine + Orthophosphate <=> Adenine + 2-Deoxy-D-ribose 1-phosphate (R02557, EC 2.4.2.1). Catalysed by purine-nucleoside phosphorylase: PNP.
* Deoxyadenosine => dAMP. ATP + Deoxyadenosine <=> ADP + dAMP (R02089, EC 2.7.1.76). Catalysed by deoxycitidine/deoxyadenosine/deoxyguanosine kinase: DCK (109560557).
* dAMP <=> dADP. ATP + dAMP <=> ADP + dADP (R01547, EC 2.7.4.3). Catalysed by adenylate kinase: AK5, AK4, AK1, AK8, AK2, AK7; adenylate kinase: AK6; adenylate/nucleoside-diphosphate kinase: AK9.
* dAMP <=> Deoxyadenosine. dAMP + H2O <=> Deoxyadenosine + Orthophosphate (R02088, EC 3.1.3.5, 3.1.3.89). Catalysed by 5'-nucleotidase: NT5C1A, NT5DC4, NT5C1B, NT5M, NT5C2; 5'-deoxynucleotidase: HDDC2 (109563756); 5'-nucleotidase: NT5E.
* Deoxyadenosine => Deoxyinosine. Deoxyadenosine + H2O <=> Deoxyinosine + Ammonia (R02556, EC 3.5.4.4). Catalysed by adenosine deaminase: ADA; adenosine deaminase CECR1: ADA2.
* Deoxyinosine <=> Hypoxanthine. Deoxyinosine + Orthophosphate <=> Hypoxanthine + 2-Deoxy-D-ribose 1-phosphate (R02748, EC 2.4.2.1). Catalysed by purine-nucleoside phosphorylase: PNP.
* Adenine => 8-Hydroxyadenine. Adenine + NAD+ + H2O <=> 8-Hydroxyadenine + NADH + H+ (R12987, EC 1.17.1.4). Catalysed by xanthine dehydrogenase/oxidase: XDH.
* 8-Hydroxyadenine => 2,8-Dihydroxyadenine. 8-Hydroxyadenine + NAD+ + H2O <=> 2,8-Dihydroxyadenine + NADH + H+ (R12988, EC 1.17.1.4). Catalysed by xanthine dehydrogenase/oxidase: XDH.
* 8-Hydroxyadenine => 2,8-Dihydroxyadenine. 8-Hydroxyadenine + H2O + Oxygen <=> 2,8-Dihydroxyadenine + Hydrogen peroxide (R12990, EC 1.17.3.2). Catalysed by xanthine dehydrogenase/oxidase: XDH.
* Adenine => 8-Hydroxyadenine. Adenine + H2O + Oxygen <=> 8-Hydroxyadenine + Hydrogen peroxide (R12989, EC 1.17.3.2). Catalysed by xanthine dehydrogenase/oxidase: XDH.
* AMP <=> Adenine. AMP + Diphosphate <=> Adenine + 5-Phospho-alpha-D-ribose 1-diphosphate (R00190, EC 2.4.2.7). Catalysed by adenine phosphoribosyltransferase: APRT.
* Adenosine <=> AMP. ATP + Adenosine <=> ADP + AMP (R00185, EC 2.7.1.20). Catalysed by adenosine kinase: ADK (109553738).
* Adenosine <=> Adenine. Adenosine + Orthophosphate <=> Adenine + alpha-D-Ribose 1-phosphate (R01561, EC 2.4.2.1). Catalysed by purine-nucleoside phosphorylase: PNP; purine-nucleoside/S-methyl-5'-thioadenosine phosphorylase / adenosine deaminase: LACC1.
* Xanthine => Xanthosine 5'-phosphate. Xanthosine 5'-phosphate + Diphosphate <=> Xanthine + 5-Phospho-alpha-D-ribose 1-diphosphate (R02142, EC 2.4.2.8). Catalysed by hypoxanthine phosphoribosyltransferase: 109556410.
* Xanthosine 5'-phosphate => Xanthosine. Xanthosine 5'-phosphate + H2O <=> Xanthosine + Orthophosphate (R02719, EC 3.1.3.5). Catalysed by 5'-nucleotidase: NT5C1A, NT5DC4, NT5C1B, NT5M, NT5C2; 5'-nucleotidase: NT5E.
* Xanthosine <=> Xanthine. Xanthosine + Orthophosphate <=> Xanthine + alpha-D-Ribose 1-phosphate (R02297, EC 2.4.2.1). Catalysed by purine-nucleoside phosphorylase: PNP.
* ADP => AMP. ADP + H2O <=> AMP + Orthophosphate (R00122, EC 3.6.1.5). Catalysed by apyrase: ENTPD1 (109553131), ENTPD3 (109576488).
* P1,P4-Bis(5'-adenosyl)tetraphosphate => ATP. P1,P4-Bis(5'-adenosyl)tetraphosphate + H2O <=> ATP + AMP (R00184, EC 3.6.1.17). Catalysed by bis(5'-nucleosidyl)-tetraphosphatase: NUDT2 (109563186).
* ATP => ADP. ATP + H2O <=> ADP + Orthophosphate (R00086, EC 3.6.1.15, 3.6.1.5). Catalysed by apyrase: ENTPD1, ENTPD3; nucleoside-triphosphatase: NTPCR (109553867).
* ATP => AMP. ATP + H2O <=> AMP + Diphosphate (R00087, EC 3.6.1.9). Catalysed by ectonucleotide pyrophosphatase/phosphodiesterase family member 1/3: ENPP1 (109563537), ENPP3 (109563949).
* ATP => 3',5'-Cyclic AMP. ATP <=> 3',5'-Cyclic AMP + Diphosphate (R00089, EC 4.6.1.1). Catalysed by adenylate cyclase 1: ADCY1 (109557525); adenylate cyclase 2: ADCY2 (109574822); adenylate cyclase 3: ADCY3 (109566330); adenylate cyclase 4: ADCY4 (109564199); adenylate cyclase 5: ADCY5 (109555842); adenylate cyclase 6: ADCY6 (109559159); adenylate cyclase 7: ADCY7 (109572478); adenylate cyclase 8: ADCY8 (109568647); adenylate cyclase 9: ADCY9 (109578364); adenylate cyclase 10: 109577377, ADCY10 (109577577).
* 3',5'-Cyclic AMP => AMP. 3',5'-Cyclic AMP + H2O <=> AMP (R00191, EC 3.1.4.17, 3.1.4.53). Catalysed by cAMP-specific phosphodiesterase 4: PDE4B (109556192), PDE4C (109561414), PDE4A (109561589), PDE4D (109574792); cGMP-inhibited 3',5'-cyclic phosphodiesterase B: PDE3B (109569608); dual 3',5'-cyclic-AMP and -GMP phosphodiesterase 11: PDE11A (109566107); calcium/calmodulin-dependent 3',5'-cyclic nucleotide phosphodiesterase: PDE1C (109557469), PDE1B (109559000), PDE1A (109565817); cGMP-dependent 3',5'-cyclic phosphodiesterase: PDE2A (109569677); high affinity cAMP-specific 3',5'-cyclic phosphodiesterase 7: PDE7B (109563975), PDE7A (109568440); high affinity cAMP-specific and IBMX-insensitive 3',5'-cyclic phosphodiesterase 8: PDE8B (109564655), PDE8A (109575441); cAMP and cAMP-inhibited cGMP 3',5'-cyclic phosphodiesterase 10: PDE10A (109564109); cGMP-inhibited 3',5'-cyclic phosphodiesterase A: PDE3A (109559606).
* GMP => IMP. IMP + Ammonia + NADP+ <=> GMP + NADPH + H+ (R01134, EC 1.7.1.7). Catalysed by GMP reductase: GMPR2 (109564772), GMPR (109577138).
* Guanine => GMP. GMP + Diphosphate <=> Guanine + 5-Phospho-alpha-D-ribose 1-diphosphate (R01229, EC 2.4.2.8). Catalysed by hypoxanthine phosphoribosyltransferase: 109556410.
* GDP => GMP. GDP + H2O <=> GMP + Orthophosphate (R00328, EC 3.6.1.5, 3.6.1.6). Catalysed by apyrase: ENTPD1, ENTPD3; ectonucleoside triphosphate diphosphohydrolase 5/6: ENTPD5 (109565341), ENTPD6 (109568065); soluble calcium-activated nucleotidase 1: CANT1 (109574131); ectonucleoside triphosphate diphosphohydrolase 4: ENTPD4 (109563130).
* dGTP => dGMP. dGTP + H2O <=> dGMP + Diphosphate (R01855, EC 3.6.1.-). Catalysed by XTP/dITP diphosphohydrolase: ITPA (109567196).
* dGMP <=> Deoxyguanosine. dGMP + H2O <=> Deoxyguanosine + Orthophosphate (R01968, EC 3.1.3.5, 3.1.3.89). Catalysed by 5'-nucleotidase: NT5C1A, NT5DC4, NT5C1B, NT5M, NT5C2; 5'-deoxynucleotidase: HDDC2; 5'-nucleotidase: NT5E.
* Deoxyguanosine <=> dGMP. ATP + Deoxyguanosine <=> ADP + dGMP (R01967, EC 2.7.1.113). Catalysed by deoxycitidine/deoxyadenosine/deoxyguanosine kinase: DCK; deoxyguanosine kinase: 109565926, DGUOK (109565927).
* dGMP <=> dGDP. ATP + dGMP <=> ADP + dGDP (R02090, EC 2.7.4.8). Catalysed by guanylate kinase: GUK1.
* N6-Succino-2-amino-2'-deoxyadenylate => dZMP. N6-Succino-2-amino-2'-deoxyadenylate <=> dZMP + Fumarate (R12851, EC 4.3.2.2). Catalysed by adenylosuccinate lyase: ADSL.
* dZMP => dZDP. dZMP + ATP <=> dZDP + ADP (R12852, EC 2.7.4.8). Catalysed by guanylate kinase: GUK1.
* dZDP => dZTP. dZDP + ATP <=> dZTP + ADP (R12853, EC 2.7.4.6). Catalysed by nucleoside-diphosphate kinase: NME7, NME2, 109574136, NME6, NME3, NME4.
* Deoxyguanosine <=> Guanine. Deoxyguanosine + Orthophosphate <=> Guanine + 2-Deoxy-D-ribose 1-phosphate (R01969, EC 2.4.2.1). Catalysed by purine-nucleoside phosphorylase: PNP.
* GTP => GDP. GTP + H2O <=> GDP + Orthophosphate (R00335, EC 3.6.1.5). Catalysed by apyrase: ENTPD1, ENTPD3.
* GTP => GMP. GTP + H2O <=> GMP + Diphosphate (R00426, EC 3.6.1.9). Catalysed by ectonucleotide pyrophosphatase/phosphodiesterase family member 1/3: ENPP1, ENPP3.
* Guanosine 3'-diphosphate 5'-triphosphate <=> Guanosine 3',5'-bis(diphosphate). Guanosine 3'-diphosphate 5'-triphosphate + H2O <=> Guanosine 3',5'-bis(diphosphate) + Orthophosphate (R03409, EC 3.6.1.11). Catalysed by exopolyphosphatase: PRUNE1 (109555216).
* Guanosine 3',5'-bis(diphosphate) <=> GDP. Guanosine 3',5'-bis(diphosphate) + H2O <=> GDP + Diphosphate (R00336, EC 3.1.7.2). Catalysed by guanosine-3',5'-bis(diphosphate) 3'-pyrophosphohydrolase: HDDC3 (109575681).
* GTP => 3',5'-Cyclic GMP. GTP <=> 3',5'-Cyclic GMP + Diphosphate (R00434, EC 4.6.1.1, 4.6.1.2). Catalysed by adenylate cyclase 1: ADCY1; adenylate cyclase 2: ADCY2; adenylate cyclase 3: ADCY3; adenylate cyclase 4: ADCY4; adenylate cyclase 5: ADCY5; adenylate cyclase 6: ADCY6; adenylate cyclase 7: ADCY7; adenylate cyclase 8: ADCY8; adenylate cyclase 9: ADCY9; adenylate cyclase 10: 109577377, ADCY10; guanylate cyclase soluble subunit alpha: GUCY1A2 (109570022), GUCY1A1 (109571318); guanylate cyclase soluble subunit beta: 109566993, GUCY1B1 (109570892), 109570893; heat-stable enterotoxin receptor: GUCY2C (109559629); guanylate cyclase 2D/E: GUCY2D (109574462); guanylate cyclase 2F: GUCY2F (109555058); atrial natriuretic peptide receptor 1: NPR1 (109554550); atrial natriuretic peptide receptor 2: NPR2 (109563021).
* 3',5'-Cyclic GMP => GMP. 3',5'-Cyclic GMP + H2O <=> GMP (R01234, EC 3.1.4.17, 3.1.4.35). Catalysed by rod cGMP-specific 3',5'-cyclic phosphodiesterase subunit alpha: PDE6A (109561099); cGMP-inhibited 3',5'-cyclic phosphodiesterase B: PDE3B; dual 3',5'-cyclic-AMP and -GMP phosphodiesterase 11: PDE11A; calcium/calmodulin-dependent 3',5'-cyclic nucleotide phosphodiesterase: PDE1C, PDE1B, PDE1A; rod cGMP-specific 3',5'-cyclic phosphodiesterase subunit beta: PDE6B (109560092); cone cGMP-specific 3',5'-cyclic phosphodiesterase subunit alpha': PDE6C (109553110); retinal rod rhodopsin-sensitive cGMP 3',5'-cyclic phosphodiesterase subunit delta: PDE6D (109572032); retinal rod rhodopsin-sensitive cGMP 3',5'-cyclic phosphodiesterase subunit gamma: PDE6G (109573463); retinal cone rhodopsin-sensitive cGMP 3',5'-cyclic phosphodiesterase subunit gamma: PDE6H (109558806); high affinity cGMP-specific 3',5'-cyclic phosphodiesterase 9: PDE9A (109560648); cGMP-specific 3',5'-cyclic phosphodiesterase: PDE5A (109559968), 109559972; cGMP-dependent 3',5'-cyclic phosphodiesterase: PDE2A; cAMP and cAMP-inhibited cGMP 3',5'-cyclic phosphodiesterase 10: PDE10A; cGMP-inhibited 3',5'-cyclic phosphodiesterase A: PDE3A.
* GTP => P1,P4-Bis(5'-guanosyl) tetraphosphate. P1,P4-Bis(5'-guanosyl) tetraphosphate + H2O <=> GTP + GMP (R01232, EC 3.6.1.17). Catalysed by bis(5'-nucleosidyl)-tetraphosphatase: NUDT2.
* P1,P3-Bis(5'-adenosyl) triphosphate => ADP. P1,P3-Bis(5'-adenosyl) triphosphate + H2O <=> ADP + AMP (R00187, EC 3.6.1.29). Catalysed by bis(5'-adenosyl)-triphosphatase: FHIT (109576333); ectonucleotide pyrophosphatase/phosphodiesterase family member 4: ENPP4 (109577240).
* ITP => IDP. ITP + H2O <=> IDP + Orthophosphate (R00719, EC 3.6.1.5). Catalysed by apyrase: ENTPD1, ENTPD3.
* IDP <=> ITP. ATP + IDP <=> ADP + ITP (R00722, EC 2.7.4.6). Catalysed by nucleoside-diphosphate kinase: NME7, NME2, 109574136, NME6, NME3, NME4; adenylate/nucleoside-diphosphate kinase: AK9.
* ITP => IMP. ITP + H2O <=> IMP + Diphosphate (R00720, EC 3.6.1.66). Catalysed by XTP/dITP diphosphohydrolase: ITPA.
* IDP => IMP. IDP + H2O <=> IMP + Orthophosphate (R00961, EC 3.6.1.5, 3.6.1.6). Catalysed by apyrase: ENTPD1, ENTPD3; ectonucleoside triphosphate diphosphohydrolase 5/6: ENTPD5, ENTPD6; soluble calcium-activated nucleotidase 1: CANT1; ectonucleoside triphosphate diphosphohydrolase 4: ENTPD4.
* ADP-ribose => D-Ribose 5-phosphate. ADP-ribose + H2O <=> AMP + D-Ribose 5-phosphate (R01054, EC 3.6.1.13, 3.6.1.53). Catalysed by manganese-dependent ADP-ribose/CDP-alcohol diphosphatase: ADPRM (109573878); ADP-ribose diphosphatase / 8-oxo-dGDP phosphatase / ADP-D-ribose pyrophosphorylase: NUDT5 (109567873); ADP-ribose diphosphatase: NUDT9 (109560661).
* alpha-D-Ribose 1-phosphate <=> D-Ribose 5-phosphate (R01057, EC 5.4.2.2, 5.4.2.7). Catalysed by phosphoglucomutase: PGM1 (109556207); phosphoglucomutase / phosphopentomutase: PGM2 (109560393).
* P1,P4-Bis(5'-xanthosyl) tetraphosphate => XTP. P1,P4-Bis(5'-xanthosyl) tetraphosphate + H2O <=> XTP + Xanthosine 5'-phosphate (R02805, EC 3.6.1.17). Catalysed by bis(5'-nucleosidyl)-tetraphosphatase: NUDT2.
* XTP => Xanthosine 5'-phosphate. XTP + H2O <=> Xanthosine 5'-phosphate + Diphosphate (R02720, EC 3.6.1.66). Catalysed by XTP/dITP diphosphohydrolase: ITPA.
* dIDP <=> dITP. ATP + dIDP <=> ADP + dITP (R03530, EC 2.7.4.6). Catalysed by nucleoside-diphosphate kinase: NME7, NME2, 109574136, NME6, NME3, NME4; adenylate/nucleoside-diphosphate kinase: AK9.
* dITP => 2'-Deoxyinosine 5'-phosphate. dITP + H2O <=> 2'-Deoxyinosine 5'-phosphate + Diphosphate (R03531, EC 3.6.1.66). Catalysed by XTP/dITP diphosphohydrolase: ITPA.
* Sulfate => Adenylyl sulfate. ATP + Sulfate <=> Diphosphate + Adenylyl sulfate (R00529, EC 2.7.7.4). Catalysed by 3'-phosphoadenosine 5'-phosphosulfate synthase: PAPSS1 (109560270), PAPSS2 (109578968).
* Adenylyl sulfate => 3'-Phosphoadenylyl sulfate. ATP + Adenylyl sulfate <=> ADP + 3'-Phosphoadenylyl sulfate (R00509, EC 2.7.1.25). Catalysed by 3'-phosphoadenosine 5'-phosphosulfate synthase: PAPSS1, PAPSS2.

## Compounds on the reference map, across all species
ATP; ADP; CO2; Ammonia; AMP; GDP; Glycine; DNA; GTP; RNA; Glyoxylate; 3'-Phosphoadenylyl sulfate; Adenosine 3',5'-bisphosphate; Sulfate; L-Glutamine; ITP; Urea; IDP; D-Ribose 5-phosphate; 5-Phospho-alpha-D-ribose 1-diphosphate; IMP; dATP; GMP; Adenine; Carbamoyl phosphate; dADP; Oxalate; Adenosine; Adenylyl sulfate; Guanine; Hypoxanthine; dGTP; HCO3-; Inosine; ADP-ribose; Deoxyguanosine; dAMP; dGDP; dGMP; Urate; Xanthine; Guanosine; Allantoate; Deoxyadenosine; 3',5'-Cyclic AMP; (S)-Ureidoglycolate; alpha-D-Ribose 1-phosphate; Xanthosine 5'-phosphate; XTP; Oxalureate; 3',5'-Cyclic GMP; Guanosine 3',5'-bis(diphosphate); P1,P4-Bis(5'-adenosyl)tetraphosphate; P1,P4-Bis(5'-guanosyl) tetraphosphate; dIDP; dITP; 3'-AMP; Oxamate; Xanthosine; (S)-Ureidoglycine; (R)(-)-Allantoin; (S)-Allantoin; 2',3'-Cyclic AMP; N-Formiminoglycine; 5-Phosphoribosylamine; Aminoimidazole ribotide; Adenosine tetraphosphate; Inosine 5'-tetraphosphate; N6-(1,2-Dicarboxyethyl)-AMP; 5'-Phosphoribosylglycinamide; 5-Amino-4-imidazolecarboxyamide; 5'-Phosphoribosyl-N-formylglycinamide; P1,P4-Bis(5'-xanthosyl) tetraphosphate; Guanosine 3'-diphosphate 5'-triphosphate; 2-(Formamido)-N1-(5'-phosphoribosyl)acetamidine; 1-(5'-Phosphoribosyl)-5-amino-4-imidazolecarboxamide; 1-(5'-Phosphoribosyl)-5-formamido-4-imidazolecarboxamide; 1-(5-Phospho-D-ribosyl)-5-amino-4-imidazolecarboxylate; 1-(5'-Phosphoribosyl)-5-amino-4-(N-succinocarboxamide)-imidazole; 5-Aminoimidazole; Deoxyinosine; Urate-3-ribonucleoside; 5-Ureido-4-imidazole carboxylate; 5-Amino-4-imidazole carboxylate; Acetyl adenylate; Guanosine 3'-phosphate; 2',3'-Cyclic GMP; Imidazolone; 2'-Deoxyinosine 5'-phosphate; P1,P3-Bis(5'-adenosyl) triphosphate; 5'-Benzoylphosphoadenosine; 5'-Butyrylphosphoinosine; 5-Hydroxyisourate; 5-Hydroxy-2-oxo-4-ureido-2,5-dihydro-1H-imidazole-5-carboxylate; 5-Carboxyamino-1-(5-phospho-D-ribosyl)imidazole; N6-Succino-2-amino-2'-deoxyadenylate; dZMP; dZDP; dZTP; 8-Hydroxyadenine; 2,8-Dihydroxyadenine

## Modules complete in this genome
* Adenine ribonucleotide biosynthesis, IMP => ADP,ATP (M00049)
* Guanine ribonucleotide biosynthesis, IMP => GDP,GTP (M00050)
* Deoxyribonucleotide biosynthesis, ADP/GDP/CDP/UDP => dATP/dGTP/dCTP/dUTP (M00053)
* PRPP biosynthesis, ribose-5P => PRPP (M00005)
* Guanine ribonucleotide degradation, GMP => Urate (M00959)
* Adenine ribonucleotide degradation, AMP => Urate (M00958)

## Related pathways
* Pentose phosphate pathway; Arginine biosynthesis; Alanine, aspartate and glutamate metabolism; Glycine, serine and threonine metabolism; Histidine metabolism; Glyoxylate and dicarboxylate metabolism; Thiamine metabolism; Riboflavin metabolism; Folate biosynthesis
